Organism: Brasilonema sennae CENA114, genome GCF_006968745.1 (Cyanobacteriota); 18 of 20 orthologous groups of one pathway present.

- PurF, Glutamine phosphoribosylpyrophosphate amidotransferase (COG0034; EC 2.4.2.14): DP114_RS31795 (WP_169266437.1, 498 aa)
  5-phospho-beta-D-ribosylamine + L-glutamate + diphosphate = 5-phospho-alpha-D-ribose 1-diphosphate + L-glutamine + H2O
- PurD, Phosphoribosylamine-glycine ligase (COG0151; EC 6.3.4.13): DP114_RS25005 (WP_171977399.1, 429 aa)
  5-phospho-beta-D-ribosylamine + glycine + ATP = N(1)-(5-phospho-beta-D-ribosyl)glycinamide + ADP + phosphate + H(+)
- PurN, Folate-dependent phosphoribosylglycinamide formyltransferase (COG0299; EC 2.1.2.2): DP114_RS18795 (WP_246163371.1, 215 aa)
  N(1)-(5-phospho-beta-D-ribosyl)glycinamide + (6R)-10-formyltetrahydrofolate = N(2)-formyl-N(1)-(5-phospho-beta-D-ribosyl)glycinamide + (6S)-5,6,7,8-tetrahydrofolate + H(+)
- PurT, Formate-dependent phosphoribosylglycinamide formyltransferase (COG0027; EC 2.1.2.-): DP114_RS16105 (WP_169265624.1, 392 aa)
- PurU, Formyltetrahydrofolate hydrolase (COG0788; EC 3.5.1.10): DP114_RS20405 (WP_169265490.1, 284 aa)
  (6R)-10-formyltetrahydrofolate + H2O = (6S)-5,6,7,8-tetrahydrofolate + formate + H(+)
- PurL1, Phosphoribosylformylglycinamidine (FGAM) synthase, synthetase domain (COG0046; EC 6.3.5.3): DP114_RS31790 (WP_171978025.1, 788 aa)
  N(2)-formyl-N(1)-(5-phospho-beta-D-ribosyl)glycinamide + L-glutamine + ATP + H2O = 2-formamido-N(1)-(5-O-phospho-beta-D-ribosyl)acetamidine + L-glutamate + ADP + phosphate + H(+)
- PurL2, Phosphoribosylformylglycinamidine (FGAM) synthase, glutamine amidotransferase domain (COG0047; EC 6.3.5.3): DP114_RS20140 (WP_169267986.1, 224 aa)
  N(2)-formyl-N(1)-(5-phospho-beta-D-ribosyl)glycinamide + L-glutamine + ATP + H2O = 2-formamido-N(1)-(5-O-phospho-beta-D-ribosyl)acetamidine + L-glutamate + ADP + phosphate + H(+)
- PurS, Phosphoribosylformylglycinamidine (FGAM) synthase, PurS subunit (COG1828; EC 6.3.5.3): DP114_RS20145 (WP_169267985.1, 92 aa)
  N(2)-formyl-N(1)-(5-phospho-beta-D-ribosyl)glycinamide + L-glutamine + ATP + H2O = 2-formamido-N(1)-(5-O-phospho-beta-D-ribosyl)acetamidine + L-glutamate + ADP + phosphate + H(+)
- PurM, Phosphoribosylaminoimidazole (AIR) synthetase (COG0150; EC 6.3.3.1): DP114_RS13860 (WP_171976353.1, 342 aa)
  2-formamido-N(1)-(5-O-phospho-beta-D-ribosyl)acetamidine + ATP = 5-amino-1-(5-phospho-beta-D-ribosyl)imidazole + ADP + phosphate + H(+)
- PurK, Phosphoribosylaminoimidazole carboxylase (NCAIR synthetase) (COG0026; EC 6.3.4.18): DP114_RS29610 (WP_171978339.1, 392 aa)
  5-amino-1-(5-phospho-beta-D-ribosyl)imidazole + hydrogencarbonate + ATP = 5-carboxyamino-1-(5-phospho-D-ribosyl)imidazole + ADP + phosphate + 2 H(+)
- PurE, Phosphoribosylcarboxyaminoimidazole (NCAIR) mutase (COG0041; EC 5.4.99.18): DP114_RS20570 (WP_171977002.1, 175 aa)
  5-carboxyamino-1-(5-phospho-D-ribosyl)imidazole + H(+) = 5-amino-1-(5-phospho-D-ribosyl)imidazole-4-carboxylate
- PurC, Phosphoribosylaminoimidazole-succinocarboxamide (SAICAR) synthase (COG0152; EC 6.3.2.6): DP114_RS14915 (WP_171976451.1, 246 aa)
  5-amino-1-(5-phospho-D-ribosyl)imidazole-4-carboxylate + L-aspartate + ATP = (2S)-2-[5-amino-1-(5-phospho-beta-D-ribosyl)imidazole-4-carboxamido]succinate + ADP + phosphate + 2 H(+)
- PurB, Adenylosuccinate lyase (COG0015; EC 4.3.2.2): DP114_RS26865 (WP_171977574.1, 431 aa)
  (1) N(6)-(1,2-dicarboxyethyl)-AMP = fumarate + AMP. (2) (2S)-2-[5-amino-1-(5-phospho-beta-D-ribosyl)imidazole-4-carboxamido]succinate = 5-amino-1-(5-phospho-beta-D-ribosyl)imidazole-4-carboxamide + fumarate
- PurH, Phosphoribosylaminoimidazolecarboxamide formyltransferase (AICAR transformylase) (COG0138; EC 2.1.2.3): DP114_RS23590 (WP_169268001.1, 514 aa)
  (6R)-10-formyltetrahydrofolate + 5-amino-1-(5-phospho-beta-D-ribosyl)imidazole-4-carboxamide = 5-formamido-1-(5-phospho-D-ribosyl)imidazole-4-carboxamide + (6S)-5,6,7,8-tetrahydrofolate
- PurA, Adenylosuccinate synthase (COG0104; EC 6.3.4.4): DP114_RS21395 (WP_171977077.1, 447 aa)
  IMP + L-aspartate + GTP = N(6)-(1,2-dicarboxyethyl)-AMP + GDP + phosphate + 2 H(+)
- GuaB, IMP dehydrogenase/GMP reductase (COG0516; EC 1.1.1.205): DP114_RS28165 (WP_171977693.1, 387 aa)
  IMP + NAD(+) + H2O = XMP + NADH + H(+)
- GuaA1, GMP synthase, glutamine amidotransferase domain (COG0518; EC 6.3.5.2): DP114_RS03420 (WP_169266245.1, 540 aa)
  XMP + L-glutamine + ATP + H2O = GMP + L-glutamate + AMP + diphosphate + 2 H(+)
- GuaA2, GMP synthase, PP-ATPase domain/subunit (COG0519; EC 6.3.5.2): DP114_RS03420 (WP_169266245.1, 540 aa)
  XMP + L-glutamine + ATP + H2O = GMP + L-glutamate + AMP + diphosphate + 2 H(+)
Not found in this genome: PurP (COG1759), PurO (COG3363)

Pathway or system: Purine biosynthesis.
